Amino acid metabolism

Organism: Aegilops umbellulata
Source: Plant Reactome R-AUM-2744343; GO: amino acid metabolic process (GO:0006520)

Inferred computationally, by protein orthology, from the curated rice pathway; names of forms and residue numbers follow that pathway's proteins.

Parent pathway: Metabolism and regulation
Contains the pathways:
- Citrulline-nitric oxide cycle
- Methionine salvage pathway
- S-adenosyl-L-methionine cycle
- S-methylmethionine cycle
- Amino acid biosynthesis
- Amino acid catabolism

Genes (sub-pathways included) (227): AeUmb.TA1851.r1.1UG0000750, AeUmb.TA1851.r1.1UG0001190, AeUmb.TA1851.r1.1UG0004340, AeUmb.TA1851.r1.1UG0006630, AeUmb.TA1851.r1.1UG0007320, AeUmb.TA1851.r1.1UG0007510, AeUmb.TA1851.r1.1UG0009370, AeUmb.TA1851.r1.1UG0018220, AeUmb.TA1851.r1.1UG0019240, AeUmb.TA1851.r1.1UG0020450, AeUmb.TA1851.r1.1UG0020520, AeUmb.TA1851.r1.1UG0020610, AeUmb.TA1851.r1.1UG0021070, AeUmb.TA1851.r1.1UG0021170, AeUmb.TA1851.r1.1UG0024010, AeUmb.TA1851.r1.1UG0026260, AeUmb.TA1851.r1.1UG0027490, AeUmb.TA1851.r1.2UG0002840, AeUmb.TA1851.r1.2UG0003330, AeUmb.TA1851.r1.2UG0011900, AeUmb.TA1851.r1.2UG0014840, AeUmb.TA1851.r1.2UG0015610, AeUmb.TA1851.r1.2UG0017860, AeUmb.TA1851.r1.2UG0018900, AeUmb.TA1851.r1.2UG0018950, AeUmb.TA1851.r1.2UG0020030, AeUmb.TA1851.r1.2UG0021610, AeUmb.TA1851.r1.2UG0024080, AeUmb.TA1851.r1.2UG0024760, AeUmb.TA1851.r1.2UG0025570, AeUmb.TA1851.r1.2UG0025680, AeUmb.TA1851.r1.2UG0026590, AeUmb.TA1851.r1.2UG0027270, AeUmb.TA1851.r1.2UG0027340, AeUmb.TA1851.r1.2UG0027370, AeUmb.TA1851.r1.2UG0027880, AeUmb.TA1851.r1.2UG0031630, AeUmb.TA1851.r1.2UG0032300, AeUmb.TA1851.r1.2UG0032590, AeUmb.TA1851.r1.2UG0033190, AeUmb.TA1851.r1.2UG0034470, AeUmb.TA1851.r1.2UG0034810, AeUmb.TA1851.r1.2UG0036790, AeUmb.TA1851.r1.2UG0036800, AeUmb.TA1851.r1.2UG0036810, AeUmb.TA1851.r1.2UG0036910, AeUmb.TA1851.r1.2UG0038120, AeUmb.TA1851.r1.2UG0040490, AeUmb.TA1851.r1.2UG0045210, AeUmb.TA1851.r1.2UG0045240, AeUmb.TA1851.r1.2UG0045820, AeUmb.TA1851.r1.2UG0046080, AeUmb.TA1851.r1.2UG0049640, AeUmb.TA1851.r1.2UG0050070, AeUmb.TA1851.r1.3UG0000080, AeUmb.TA1851.r1.3UG0007350, AeUmb.TA1851.r1.3UG0008180, AeUmb.TA1851.r1.3UG0009500, AeUmb.TA1851.r1.3UG0009580, AeUmb.TA1851.r1.3UG0010180, AeUmb.TA1851.r1.3UG0013010, AeUmb.TA1851.r1.3UG0014440, AeUmb.TA1851.r1.3UG0016120, AeUmb.TA1851.r1.3UG0016830, AeUmb.TA1851.r1.3UG0018970, AeUmb.TA1851.r1.3UG0019950, AeUmb.TA1851.r1.3UG0020300, AeUmb.TA1851.r1.3UG0022800, AeUmb.TA1851.r1.3UG0023160, AeUmb.TA1851.r1.3UG0033380, AeUmb.TA1851.r1.3UG0033630, AeUmb.TA1851.r1.3UG0036740, AeUmb.TA1851.r1.3UG0038010, AeUmb.TA1851.r1.4UG0000290, AeUmb.TA1851.r1.4UG0002330, AeUmb.TA1851.r1.4UG0003580, AeUmb.TA1851.r1.4UG0004960, AeUmb.TA1851.r1.4UG0005950, AeUmb.TA1851.r1.4UG0007260, AeUmb.TA1851.r1.4UG0007430, AeUmb.TA1851.r1.4UG0007980, AeUmb.TA1851.r1.4UG0011370, AeUmb.TA1851.r1.4UG0011890, AeUmb.TA1851.r1.4UG0012890, AeUmb.TA1851.r1.4UG0014220, AeUmb.TA1851.r1.4UG0014360, AeUmb.TA1851.r1.4UG0014520, AeUmb.TA1851.r1.4UG0015370, AeUmb.TA1851.r1.4UG0015510, AeUmb.TA1851.r1.4UG0016600, AeUmb.TA1851.r1.4UG0017260, AeUmb.TA1851.r1.4UG0017680, AeUmb.TA1851.r1.4UG0017780, AeUmb.TA1851.r1.4UG0020110, AeUmb.TA1851.r1.4UG0020680, AeUmb.TA1851.r1.4UG0021070, AeUmb.TA1851.r1.4UG0022150, AeUmb.TA1851.r1.4UG0024090, AeUmb.TA1851.r1.4UG0024370, AeUmb.TA1851.r1.4UG0025650, AeUmb.TA1851.r1.4UG0026240, AeUmb.TA1851.r1.4UG0026390, AeUmb.TA1851.r1.4UG0027210, AeUmb.TA1851.r1.4UG0027790, AeUmb.TA1851.r1.4UG0030580, AeUmb.TA1851.r1.4UG0031000, AeUmb.TA1851.r1.4UG0031050, AeUmb.TA1851.r1.4UG0031360, AeUmb.TA1851.r1.4UG0032010, AeUmb.TA1851.r1.4UG0033110, AeUmb.TA1851.r1.4UG0033720, AeUmb.TA1851.r1.4UG0034260, AeUmb.TA1851.r1.4UG0034830, AeUmb.TA1851.r1.4UG0035230, AeUmb.TA1851.r1.4UG0035730, AeUmb.TA1851.r1.4UG0037730, AeUmb.TA1851.r1.4UG0037820, AeUmb.TA1851.r1.4UG0039490, AeUmb.TA1851.r1.4UG0042600, AeUmb.TA1851.r1.4UG0045260, AeUmb.TA1851.r1.5UG0002400, AeUmb.TA1851.r1.5UG0002440, AeUmb.TA1851.r1.5UG0002450, AeUmb.TA1851.r1.5UG0002690, AeUmb.TA1851.r1.5UG0005700, AeUmb.TA1851.r1.5UG0005780, AeUmb.TA1851.r1.5UG0005880, AeUmb.TA1851.r1.5UG0012340, AeUmb.TA1851.r1.5UG0012430, AeUmb.TA1851.r1.5UG0014330, AeUmb.TA1851.r1.5UG0014500, AeUmb.TA1851.r1.5UG0015070, AeUmb.TA1851.r1.5UG0015080, AeUmb.TA1851.r1.5UG0016500, AeUmb.TA1851.r1.5UG0017790, AeUmb.TA1851.r1.5UG0018560, AeUmb.TA1851.r1.5UG0019510, AeUmb.TA1851.r1.5UG0019940, AeUmb.TA1851.r1.5UG0022160, AeUmb.TA1851.r1.5UG0022990, AeUmb.TA1851.r1.5UG0027460, AeUmb.TA1851.r1.5UG0029270, AeUmb.TA1851.r1.5UG0030930, AeUmb.TA1851.r1.5UG0033470, AeUmb.TA1851.r1.5UG0037160, AeUmb.TA1851.r1.5UG0037600, AeUmb.TA1851.r1.5UG0039800, AeUmb.TA1851.r1.5UG0042220, AeUmb.TA1851.r1.5UG0043810, AeUmb.TA1851.r1.5UG0043850, AeUmb.TA1851.r1.5UG0043860, AeUmb.TA1851.r1.5UG0047160, AeUmb.TA1851.r1.5UG0048480, AeUmb.TA1851.r1.5UG0048640, AeUmb.TA1851.r1.5UG0049650, AeUmb.TA1851.r1.5UG0049660, AeUmb.TA1851.r1.5UG0049980, AeUmb.TA1851.r1.5UG0051510, AeUmb.TA1851.r1.5UG0051640, AeUmb.TA1851.r1.5UG0051780, AeUmb.TA1851.r1.5UG0052480, AeUmb.TA1851.r1.5UG0054160, AeUmb.TA1851.r1.6UG0002390, AeUmb.TA1851.r1.6UG0006500, AeUmb.TA1851.r1.6UG0006680, AeUmb.TA1851.r1.6UG0008620, AeUmb.TA1851.r1.6UG0009020, AeUmb.TA1851.r1.6UG0009180, AeUmb.TA1851.r1.6UG0009260, AeUmb.TA1851.r1.6UG0010030, AeUmb.TA1851.r1.6UG0010220, AeUmb.TA1851.r1.6UG0011050, AeUmb.TA1851.r1.6UG0011630, AeUmb.TA1851.r1.6UG0012020, AeUmb.TA1851.r1.6UG0012080, AeUmb.TA1851.r1.6UG0017010, AeUmb.TA1851.r1.6UG0017320, AeUmb.TA1851.r1.6UG0020030, AeUmb.TA1851.r1.6UG0021290, AeUmb.TA1851.r1.6UG0025740, AeUmb.TA1851.r1.6UG0027830, AeUmb.TA1851.r1.6UG0028280, AeUmb.TA1851.r1.6UG0037110, AeUmb.TA1851.r1.6UG0038710, AeUmb.TA1851.r1.6UG0039370, AeUmb.TA1851.r1.6UG0040820, AeUmb.TA1851.r1.6UG0041650, AeUmb.TA1851.r1.6UG0042140, AeUmb.TA1851.r1.6UG0043310, AeUmb.TA1851.r1.6UG0043320, AeUmb.TA1851.r1.6UG0043480, AeUmb.TA1851.r1.6UG0044670, AeUmb.TA1851.r1.6UG0047430, AeUmb.TA1851.r1.6UG0048530, AeUmb.TA1851.r1.6UG0049180, AeUmb.TA1851.r1.7UG0001440, AeUmb.TA1851.r1.7UG0002820, AeUmb.TA1851.r1.7UG0004320, AeUmb.TA1851.r1.7UG0005720, AeUmb.TA1851.r1.7UG0006310, AeUmb.TA1851.r1.7UG0008200, AeUmb.TA1851.r1.7UG0009850, AeUmb.TA1851.r1.7UG0011220, AeUmb.TA1851.r1.7UG0011700, AeUmb.TA1851.r1.7UG0014520, AeUmb.TA1851.r1.7UG0014950, AeUmb.TA1851.r1.7UG0015010, AeUmb.TA1851.r1.7UG0017630, AeUmb.TA1851.r1.7UG0019490, AeUmb.TA1851.r1.7UG0022190, AeUmb.TA1851.r1.7UG0025860, AeUmb.TA1851.r1.7UG0026070, AeUmb.TA1851.r1.7UG0026340, AeUmb.TA1851.r1.7UG0027350, AeUmb.TA1851.r1.7UG0029460, AeUmb.TA1851.r1.7UG0033620, AeUmb.TA1851.r1.7UG0033900, AeUmb.TA1851.r1.7UG0044000, AeUmb.TA1851.r1.7UG0045940, AeUmb.TA1851.r1.7UG0046570, AeUmb.TA1851.r1.7UG0046580, AeUmb.TA1851.r1.7UG0048040, AeUmb.TA1851.r1.7UG0048500, AeUmb.TA1851.r1.7UG0049050, AeUmb.TA1851.r1.7UG0052190, AeUmb.TA1851.r1.7UG0052230, AeUmb.TA1851.r1.7UG0053960